L-valine biosynthesis in Cylindrospermopsis curvispora GIHE-G1

Class: Amino-acid biosynthesis. Proteins placed by automatic annotation (unreviewed entries).

Sub-pathway: L-valine from pyruvate
Step 1 of 4: acetolactate synthase (EC 2.2.1.6). Genes: ilvB (IAR63_01340, A0A7H0F184), ilvN (IAR63_08320, A0A7H0F4K2)
  2 pyruvate + H(+) = (2S)-2-acetolactate + CO2 [RHEA:25249]
Step 2 of 4: ketol-acid reductoisomerase (NADP(+)) (EC 1.1.1.86); ketol-acid reductoisomerase [NAD(P)(+)] (EC 1.1.1.383). Genes: ilvC (IAR63_15870, A0A7H0EZS7)
  (2R)-2,3-dihydroxy-3-methylbutanoate + NADP(+) = (2S)-2-acetolactate + NADPH + H(+) [RHEA:22068]
  (2R,3R)-2,3-dihydroxy-3-methylpentanoate + NADP(+) = (S)-2-ethyl-2-hydroxy-3-oxobutanoate + NADPH + H(+) [RHEA:13493]
Step 3 of 4: dihydroxy-acid dehydratase (EC 4.2.1.9). Genes: ilvD (IAR63_10270, A0A7H0F5A5)
  (2R)-2,3-dihydroxy-3-methylbutanoate = 3-methyl-2-oxobutanoate + H2O [RHEA:24809]
  (2R,3R)-2,3-dihydroxy-3-methylpentanoate = (S)-3-methyl-2-oxopentanoate + H2O [RHEA:27694]
